L-kynurenine degradation in Botryotinia narcissicola

Class: Amino-acid degradation. Proteins placed by automatic annotation (unreviewed entries).

Sub-pathway: L-alanine and anthranilate from L-kynurenine
Step 1 of 1: kynureninase (EC 3.7.1.3). Genes: BNA5 (BOTNAR_0511g00070, A0A4Z1HFH6), BNA5 (BOTNAR_0156g00030, A0A4Z1IJQ8)
  L-kynurenine + H2O = anthranilate + L-alanine + H(+) [RHEA:16813]
  3-hydroxy-L-kynurenine + H2O = 3-hydroxyanthranilate + L-alanine + H(+) [RHEA:25143]
